Sulfur metabolism in Geobacter sp. (strain M21)
Subsystem of Path2Models BMID000000141169, a genome-scale metabolic model of Geobacter sp. (strain M21). It holds 10 reactions and 23 genes.
The model assigns no subsystems; reactions are grouped by the KEGG pathway of their KEGG reaction, so a group may be only a fragment of its pathway. Arrows are two-way because the pipeline did not curate directions.

- acetate + L-cysteine zwitterion <=> O-acetyl-L-serine zwitterion + hydrogen sulfide in the intracellular. O3-acetyl-L-serine:hydrogen-sulfide 2-amino-2-carboxyethyltransferase (EC 2.5.1.47, 2.5.1.49, 2.5.1.65, 4.2.99.8), encoded by GM21_1096 or GM21_2237 or MetaCyc_GHKM_1119_MONOMER or MetaCyc_GHKM_2277_MONOMER. KEGG R00897.
- CoA + O-acetyl-L-serine zwitterion <=> acetyl-CoA(4-) + L-serine in the intracellular. acetyl-CoA:L-serine O-acetyltransferase (EC 2.3.1.30), encoded by GM21_2468 or GM21_2569 or MetaCyc_GHKM_2612_MONOMER. KEGG R00586.
- 3 H2O + 3 NADP(+) + hydrogen sulfide <=> 3 H(+) + 3 NADPH + HSO(3)(-) in the intracellular. hydrogen-sulfide:NADP+ oxidoreductase (EC 1.8.1.2, 1.8.2.2), no gene assigned. KEGG R00858.
- H(+) + thioredoxin disulfide + adenosine 3',5'-bisphosphate + HSO(3)(-) <=> thioredoxin + 3'-phosphoadenosine-5'-phosphosulfate in the intracellular. adenosine 3',5'-bisphosphate,sulfite:oxidized-thioredoxin oxidoreductase (3'-phosphoadenosine-5'-phosphosulfate -forming) (EC 1.8.4.8), encoded by GM21_1863 or MetaCyc_GHKM_807_MONOMER or MetaCyc_GHKM_1895_MONOMER. KEGG R02021.
- H(+) + 3'-phosphoadenosine-5'-phosphosulfate + ADP <=> adenosine 5'-phosphosulfate + ATP in the intracellular. ATP:adenylylsulfate 3'-phosphotransferase (EC 2.7.1.25), encoded by GM21_2576 or MetaCyc_GHKM_2619_MONOMER. KEGG R00509.
- H(+) + ATP + sulfate <=> diphosphate(3-) + adenosine 5'-phosphosulfate in the intracellular. ATP:sulfate adenylyltransferase (EC 2.7.7.4), encoded by GM21_1864 or GM21_1865 or MetaCyc_GHKM_1896_MONOMER or MetaCyc_GHKM_34_MONOMER or MetaCyc_GHKM_1897_MONOMER. KEGG R00529.
- H2O + 3'-phosphoadenosine-5'-phosphosulfate <=> adenosine 5'-phosphosulfate + phosphate in the intracellular. 3'-Phospho-5'-adenylyl sulfate 3'-phosphohydrolase (EC 3.1.3.7), encoded by GM21_2576. KEGG R00508.
- H(+) + sulfate + ADP <=> adenosine 5'-phosphosulfate + phosphate in the intracellular. ADP:sulfate adenylyltransferase (EC 2.7.7.5), encoded by GM21_1864 or GM21_1865. KEGG R00530.
- H2O + adenosine 5'-phosphosulfate <=> 2 H(+) + AMP + sulfate in the intracellular. Adenylylsulfate sulfohydrolase (EC 3.6.2.1), encoded by GM21_1864 or GM21_1865. KEGG R00531.
- H(+) + hydrogen cyanide + trioxidosulfanidosulfate(1-) <=> H(+) + isothiocyanic acid + HSO(3)(-) in the intracellular. thiosulfate:cyanide sulfurtranserase (EC 2.8.1.1), encoded by MetaCyc_GHKM_72_MONOMER or MetaCyc_GHKM_605_MONOMER or MetaCyc_GHKM_1893_MONOMER or MetaCyc_GHKM_2950_MONOMER or MetaCyc_GHKM_4007_MONOMER or MetaCyc_GHKM_4199_MONOMER. KEGG R01931.

Genes: GM21_1864, GM21_1865, MetaCyc_GHKM_1896_MONOMER, MetaCyc_GHKM_34_MONOMER, MetaCyc_GHKM_1897_MONOMER, GM21_2576, MetaCyc_GHKM_2619_MONOMER, GM21_1096, GM21_2237, MetaCyc_GHKM_1119_MONOMER, MetaCyc_GHKM_2277_MONOMER, GM21_2468, GM21_2569, MetaCyc_GHKM_2612_MONOMER, GM21_1863, MetaCyc_GHKM_807_MONOMER, MetaCyc_GHKM_1895_MONOMER, MetaCyc_GHKM_72_MONOMER, MetaCyc_GHKM_605_MONOMER, MetaCyc_GHKM_1893_MONOMER, MetaCyc_GHKM_2950_MONOMER, MetaCyc_GHKM_4007_MONOMER, MetaCyc_GHKM_4199_MONOMER